Organism: Burkholderia vietnamiensis G4. Proteins placed by automatic annotation (unreviewed entries).

Other members. Genes: Bcep1808_5994 (A4JRL6), Bcep1808_6020 (A4JRP2), Bcep1808_6021 (A4JRP3)

Pathway: Fe-Mo cofactor biosynthesis (cofactor biosynthesis) in Burkholderia vietnamiensis G4.
